One subsystem of EMBL GEMs Zobellia uliginosa MAR 2009 138, a genome-scale metabolic model of Zobellia uliginosa MAR 2009 138: 22 reactions and 21 genes.
The model file names no subsystems; reactions are grouped by the subsystem or pathway that their identifiers have in BiGG, VMH, KEGG or MetaCyc, so a group may be only a fragment of its pathway.

reaction | equation | compartment | EC | gene rule | PMID
Adenylosuccinate synthase | L-Aspartate + GTP + IMP -> N6-(1,2-Dicarboxyethyl)-AMP + GDP + 2 H+ + Phosphate | cytosol | 6.3.4.4 | WP_038233842.1 | -
Adenylsuccinate lyase | N6-(1,2-Dicarboxyethyl)-AMP <-> AMP + Fumarate | cytosol | 4.3.2.2 | WP_038232344.1 | -
Adenylosuccinate lyase | (S)-2-[5-Amino-1-(5-phospho-D-ribosyl)imidazole-4-carboxamido]succinate <-> 5-Amino-1-(5-Phospho-D-ribosyl)imidazole-4-carboxamide + Fumarate | cytosol | 4.3.2.2 | WP_038232344.1 | -
Phosphoribosylaminoimidazolecarboxamide formyltransferase | 10-Formyltetrahydrofolate + 5-Amino-1-(5-Phospho-D-ribosyl)imidazole-4-carboxamide <-> 5-Formamido-1-(5-phospho-D-ribosyl)imidazole-4-carboxamide + 5,6,7,8-Tetrahydrofolate | cytosol | 2.1.2.3 | WP_038235741.1 | -
IMP cyclohydrolase | H2O + IMP <-> 5-Formamido-1-(5-phospho-D-ribosyl)imidazole-4-carboxamide | cytosol | 3.5.4.10 | WP_038235741.1 | -
Phosphoribosylglycinamide formyltransferase | 10-Formyltetrahydrofolate + N1-(5-Phospho-D-ribosyl)glycinamide <-> N2-Formyl-N1-(5-phospho-D-ribosyl)glycinamide + H+ + 5,6,7,8-Tetrahydrofolate | cytosol | 2.1.2.2 | WP_038236502.1 | -
Phosphoribosylformylglycinamidine synthase | ATP + N2-Formyl-N1-(5-phospho-D-ribosyl)glycinamide + L-Glutamine + H2O -> ADP + 2-(Formamido)-N1-(5-phospho-D-ribosyl)acetamidine + L-Glutamate + H+ + Phosphate | cytosol | 6.3.5.3 | WP_038232272.1 | -
Phosphoribosylaminoimidazole synthase | ATP + 2-(Formamido)-N1-(5-phospho-D-ribosyl)acetamidine -> ADP + 5-amino-1-(5-phospho-D-ribosyl)imidazole + 2 H+ + Phosphate | cytosol | 6.3.3.1 | WP_038236833.1 or WP_038238663.1 | -
Aspartate carbamoyltransferase | L-Aspartate + Carbamoyl phosphate -> N-Carbamoyl-L-aspartate + H+ + Phosphate | cytosol | 2.1.3.2 | WP_038234606.1 | -
Dihydroorotase | (S)-Dihydroorotate + H2O <-> N-Carbamoyl-L-aspartate + H+ | cytosol | 3.5.2.3 | WP_038233202.1 or WP_038237589.1 | -
CTP synthase (glutamine) | ATP + L-Glutamine + H2O + UTP -> ADP + CTP + L-Glutamate + 2 H+ + Phosphate | cytosol | 6.3.4.2 | WP_038234698.1 or WP_038235536.1 | -
Dihydoorotic acid dehydrogenase (quinone8) | (S)-Dihydroorotate + Ubiquinone-8 -> Orotate + Ubiquinol-8 | cytosol | - | WP_038238772.1 | -
Orotate phosphoribosyltransferase | Orotidine 5'-phosphate + Diphosphate <-> Orotate + 5-Phospho-alpha-D-ribose 1-diphosphate | cytosol | 2.4.2.10 | WP_038234932.1 | -
Glutamine phosphoribosyldiphosphate amidotransferase | L-Glutamine + H2O + 5-Phospho-alpha-D-ribose 1-diphosphate -> L-Glutamate + Diphosphate + 5-Phospho-beta-D-ribosylamine | cytosol | 2.4.2.14 | WP_038236495.1 | -
Phosphoribosylglycinamide synthase | ATP + Glycine + 5-Phospho-beta-D-ribosylamine <-> ADP + N1-(5-Phospho-D-ribosyl)glycinamide + H+ + Phosphate | cytosol | 6.3.4.13 | WP_038236833.1 | -
Dihydroorotic acid (menaquinone-8) | (S)-Dihydroorotate + Menaquinone 8 -> Menaquinol 8 + Orotate | cytosol | - | WP_038238772.1 | -
Dihydoorotic acid dehydrogenase  irreversible | (S)-Dihydroorotate + O2 -> Hydrogen peroxide + Orotate | cytosol | 1.3.99.11 | WP_038238772.1 | -
IMP dehydrogenase | H2O + IMP + NAD+ -> H+ + NADH + Xanthosine 5'-phosphate | cytosol | 1.1.1.205 | WP_038233447.1 or WP_038238796.1 | -
GMP synthase | ATP + L-Glutamine + H2O + Xanthosine 5'-phosphate -> AMP + L-Glutamate + GMP + 2 H+ + Diphosphate | cytosol | 6.3.5.2 | WP_038234717.1 | -
Guanylate kinase  GMPdATP | DATP + GMP <-> DADP + GDP | cytosol | 2.7.4.8 | WP_038237180.1 | -
Orotidine-5'-phosphate decarboxylase | H+ + Orotidine 5'-phosphate -> CO2 + UMP | cytosol | 4.1.1.23 | WP_038238679.1 | -
Phosphoribosylaminoimidazolesuccinocarboxamide synthase | 5-amino-1-(5-phospho-D-ribosyl)imidazole-4-carboxylate + L-Aspartate + ATP -> (S)-2-[5-Amino-1-(5-phospho-D-ribosyl)imidazole-4-carboxamido]succinate + ADP + H+ + Phosphate | cytosol | 6.3.2.6 | WP_038233453.1 | -

Subsystem: Purine and Pyrimidine Biosynthesis